N-acetylneuraminate degradation in Alca torda

Class: Amino-sugar metabolism. Proteins placed by automatic annotation (unreviewed entries).

Other members. Genes: Amdhd2 (ALCTOR_R08222, A0A7K6YIP6)
